Isoprenoid biosynthesis in Propionibacterium freudenreichii sub freudenreichii 20271T

Genome GCF_000940845.1 (Actinomycetota); 11 of 18 orthologous groups present.

- GlpA, Glycerol-3-phosphate dehydrogenase (COG0578; EC 1.1.5.3): RM25_RS04400 (WP_144406082.1, 539 aa), RM25_RS07795 (WP_036942833.1, 561 aa)
- GpsA, Glycerol-3-phosphate dehydrogenase (COG0240; EC 1.1.1.94): RM25_RS10840 (WP_044636462.1, 350 aa)
- DAK1, Dihydroxyacetone kinase (COG2376; EC 2.7.1.29;EC 2.7.1.121): RM25_RS03740 (WP_013160710.1, 331 aa), RM25_RS03745 (WP_013160711.1, 209 aa), RM25_RS10510 (WP_044636447.1, 572 aa)
- GldA, Glycerol dehydrogenase (COG0371; EC 1.1.1.6): RM25_RS10470 (WP_013162072.1, 458 aa)
- Dxr, 1-deoxy-D-xylulose 5-phosphate reductoisomerase (COG0743; EC 1.1.1.267): RM25_RS06865 (WP_013161339.1, 391 aa)
- IspA, Geranylgeranyl pyrophosphate synthase (COG0142; EC 2.5.1.10): RM25_RS02405 (WP_044636626.1, 309 aa), RM25_RS07330 (WP_044636781.1, 356 aa)
- IspD, 2-C-methyl-D-erythritol 4-phosphate cytidylyltransferase (COG1211; EC 2.7.7.60): RM25_RS08790 (WP_196488142.1, 236 aa)
- IspE, 4-diphosphocytidyl-2-C-methyl-D-erythritol 2-phosphate synthase (COG1947; EC 2.7.1.148): RM25_RS08165 (WP_013161612.1, 325 aa)
- IspF, 2-C-methyl-D-erythritol 2,4-cyclodiphosphate synthase (COG0245; EC 4.6.1.12): RM25_RS08785 (WP_044636326.1, 163 aa)
- IspG, 4-hydroxy-3-methylbut-2-enyl diphosphate synthase IspG/GcpE (COG0821; EC 1.17.7.1;EC 1.17.7.3): RM25_RS06860 (WP_044636224.1, 383 aa)
- IspH, 4-Hydroxy-3-methylbut-2-enyl diphosphate reductase IspH (COG0761; EC 1.17.7.4): RM25_RS07920 (WP_013161565.1, 329 aa)
Not found in this genome: PksG (COG3425), HMG1 (COG1257), ERG12 (COG1577), ERG8 (COG3890), MVD1 (COG3407), Idi (COG1443), LldD (COG1304)
